Organism: Brassica napus
Source: MapMan bin assignment (PLAZA 5.0)

Core oscillator protein (10):
A05p00970, A08p37730, A10p00850, C03p00110, C04p01110, C05p00880, C07p03620, C07p03630, C08p00050, C08p00060

Transcriptional CCA1 coregulator (3):
A06p30050, C03p63160, C09p09330

Evening oscillator protein (3):
A03p46980, C07p45020, C09p08170

Time-of-day-dependent expressed repressor (15):
C04p72440, C09p52600, C09p73840, A10p32910, A04p34630, C07p43210, A09p06470, C02p60280, C04p01150, A06p35300, A10p17240, A05p01010, C02p00690, C09p07220, A02p40320

Morning element (19):
A02p41040, A06p47780, C02p03540, A03p03760, A06p41550, A09p03240, C09p68610, A09p07030, C02p60930, A09p63530, A06p34240, A10p28350, C07p36110, C07p26220, C08p47030, C07p44280, C03p04240, C09p03440, C09p07840

Evening element (53):
A05p27280, A03p15580, A03p26120, C05p15860, A03p42190, C05p00500, C04p67760, A09p60360, A06p13380, C03p26670, C05p42190, A03p00930, A10p10200, C03p70830, A10p32880, C03p51640, C09p42180, A02p18110, C04p55850, A10p00470, C03p62080, C02p30160, C06p34830, A04p30100, A04p20140,
C06p46950, A09p55420, A01p33600, A06p30890, C01p42940, A05p39440, A03p22520, C04p07360, C08p38400, C03p18240, C08p29680, C04p07390, A01p42260, A01p26150, A07p38790, C09p00680, C03p31160, A07p22140, A05p06390, C06p22190, A09p00070, A06p20850, C01p33230, C05p58470, C03p01190,
C05p25410, C09p73810, C08p43850

Regulator (8):
A01p32710 A03p42740 A04p00230 A05p26430 C01p41910 C03p52490 C04p30050 C05p41010

Regulator (2):
C04p50300 A04p15870

Light-dependent regulator (4):
C04p50370, C08p41800, A04p15920, A09p58500

MapMan bin: Multi-process regulation > circadian clock system
Identifier: 27.1
Parent bin: Multi-process regulation
Child terms with annotated genes: Multi-process regulation > circadian clock system > core oscillator protein (LHY/CCA1) (10); Multi-process regulation > circadian clock system > transcriptional CCA1 coregulator (CSU4) (3); Multi-process regulation > circadian clock system > evening oscillator protein (TOC1) (3); Multi-process regulation > circadian clock system > time-of-day-dependent expressed repressor (PRR) (15); Multi-process regulation > circadian clock system > morning element regulation (19); Multi-process regulation > circadian clock system > evening element regulation (53); Multi-process regulation > circadian clock system > circadian clock regulator (TIC) (8); Multi-process regulation > circadian clock system > circadian clock regulator (FIO1) (2); Multi-process regulation > circadian clock system > light-dependent circadian clock regulator (XCT) (4)
